L-arginine biosynthesis in Amycolatopsis pithecellobii

Class: Amino-acid biosynthesis. Proteins placed by automatic annotation (unreviewed entries).

Sub-pathway: N(2)-acetyl-L-ornithine from L-glutamate
Step 1 of 4: amino-acid N-acetyltransferase (EC 2.3.1.1); glutamate N-acetyltransferase (EC 2.3.1.35). Genes: argJ (GKO32_25975, A0A6N7Z584)
  L-glutamate + acetyl-CoA = N-acetyl-L-glutamate + CoA + H(+) [RHEA:24292]
  N(2)-acetyl-L-ornithine + L-glutamate = N-acetyl-L-glutamate + L-ornithine [RHEA:15349]
Step 2 of 4: acetylglutamate kinase (EC 2.7.2.8). Genes: argB (GKO32_25980, A0A6N7Z7T0)
  N-acetyl-L-glutamate + ATP = N-acetyl-L-glutamyl 5-phosphate + ADP [RHEA:14629]
Step 3 of 4: N-acetyl-gamma-glutamyl-phosphate reductase (EC 1.2.1.38). Genes: argC (GKO32_25970, A0A6N7YZN1)
  N-acetyl-L-glutamate 5-semialdehyde + phosphate + NADP(+) = N-acetyl-L-glutamyl 5-phosphate + NADPH + H(+) [RHEA:21588]
Step 4 of 4: acetylornithine transaminase (EC 2.6.1.11). Genes: argD (GKO32_25985, A0A6N7YWF1)
  N(2)-acetyl-L-ornithine + 2-oxoglutarate = N-acetyl-L-glutamate 5-semialdehyde + L-glutamate [RHEA:18049]

Sub-pathway: carbamoyl phosphate from bicarbonate
Step 1 of 1: carbamoyl-phosphate synthase (glutamine-hydrolyzing) (EC 6.3.5.5). Genes: carA (GKO32_18320, A0A6N7YVH9)
  hydrogencarbonate + L-glutamine + 2 ATP + H2O = carbamoyl phosphate + L-glutamate + 2 ADP + phosphate + 2 H(+) [RHEA:18633]
  L-glutamine + H2O = L-glutamate + NH4(+) [RHEA:15889]
Step 1 of 1: carbamoyl-phosphate synthase (glutamine-hydrolyzing) (EC 6.3.5.5); carbamoyl-phosphate synthase (ammonia) (EC 6.3.4.16). Genes: carB (GKO32_18315, A0A6N7YSA1)
  hydrogencarbonate + L-glutamine + 2 ATP + H2O = carbamoyl phosphate + L-glutamate + 2 ADP + phosphate + 2 H(+) [RHEA:18633]
  hydrogencarbonate + NH4(+) + 2 ATP = carbamoyl phosphate + 2 ADP + phosphate + 2 H(+) [RHEA:18029]

Sub-pathway: L-arginine from L-ornithine and carbamoyl phosphate
Step 2 of 3: argininosuccinate synthase (EC 6.3.4.5). Genes: argG (GKO32_26000, A0A6N7YZM2)
  L-citrulline + L-aspartate + ATP = 2-(N(omega)-L-arginino)succinate + AMP + diphosphate + H(+) [RHEA:10932]
Step 3 of 3: argininosuccinate lyase (EC 4.3.2.1). Genes: argH (GKO32_26005, A0A6N7Z6A9)
  2-(N(omega)-L-arginino)succinate = fumarate + L-arginine [RHEA:24020]

Not placed at a step:
Other members. Genes: argR (GKO32_25995, A0A6N7YWD6)
